Protein homeostasis > proteolysis > cysteine-type peptidase activities > C2-class calcium-activated protease (Phytocalpain)
Lupinus albus, MapMan bin assignment (PLAZA 5.0)

Identifier: 19.4.1.2
Parent bin: Protein homeostasis > proteolysis > cysteine-type peptidase activities

Genes assigned to this bin (1):
- Lalb_Chr13g0295581
